One subsystem of Psychrobacter_glaciei_S31_bc26_testmultiplegenomes (TheMEMOLab/SalmonMicrobialGenomeAtlas_SMGA), a genome-scale metabolic model of Psychrobacter glaciei: 3 reactions and 11 genes.
The model file names no subsystems; reactions are grouped by the subsystem or pathway that their identifiers have in BiGG, VMH, KEGG or MetaCyc, so a group may be only a fragment of its pathway.

1. ATP glycerol 3 phosphotransferase, EC 2.7.1.30
   ATP + Glycerol -> H+ + ADP + Glycerol 3-phosphate  (cytosol)
   Genes: Psychrobacter_glaciei_S31_bc26__testmultiplegenomes.RAST.CDS.1036 or Psychrobacter_glaciei_S31_bc26__testmultiplegenomes.RAST.CDS.1035 or Psychrobacter_glaciei_S31_bc26__testmultiplegenomes.RAST.CDS.2723

2. Glycerol NAD plus oxidoreductase, EC 1.1.1.-, 1.1.1.1, 1.1.1.21
   Nicotinamide adenine dinucleotide + Glycerol <-> H+ + Nicotinamide adenine dinucleotide - reduced + D-Glyceraldehyde  (cytosol)
   Genes: Psychrobacter_glaciei_S31_bc26__testmultiplegenomes.RAST.CDS.8 or Psychrobacter_glaciei_S31_bc26__testmultiplegenomes.RAST.CDS.1175 or Psychrobacter_glaciei_S31_bc26__testmultiplegenomes.RAST.CDS.2831

3. D Glyceraldehyde NAD plus oxidoreductase, EC 1.2.1.3
   H2O + Nicotinamide adenine dinucleotide + D-Glyceraldehyde -> 2 H+ + Nicotinamide adenine dinucleotide - reduced + glyc_R  (cytosol)
   Genes: Psychrobacter_glaciei_S31_bc26__testmultiplegenomes.RAST.CDS.1458 or Psychrobacter_glaciei_S31_bc26__testmultiplegenomes.RAST.CDS.1092 or Psychrobacter_glaciei_S31_bc26__testmultiplegenomes.RAST.CDS.584 or Psychrobacter_glaciei_S31_bc26__testmultiplegenomes.RAST.CDS.1630 or Psychrobacter_glaciei_S31_bc26__testmultiplegenomes.RAST.CDS.1596

Subsystem: Glycerolipid metabolism